# Acarbose and validamycin biosynthesis - Candidatus Pseudothioglobus singularis
KEGG pathway tsn00525
Organism: Candidatus Pseudothioglobus singularis (Prokaryotes > Bacteria > other Gammaproteobacteria > Pseudothioglobus)
Derived from the reference map by orthology, which does not show that the pathway is active here.
Class: Metabolism > Biosynthesis of other secondary metabolites

## Reactions
D-Glucose 1-phosphate => dTDP-glucose. dTTP + D-Glucose 1-phosphate <=> Diphosphate + dTDP-glucose (R02328, EC 2.7.7.24). Catalysed by glucose-1-phosphate thymidylyltransferase: W908_06380.
dTDP-glucose => dTDP-4-oxo-6-deoxy-D-glucose. dTDP-glucose <=> dTDP-4-oxo-6-deoxy-D-glucose + H2O (R06513, EC 4.2.1.46). Catalysed by dTDP-glucose 4,6-dehydratase: W908_06385.
